Chromatin organisation > nucleosome remodeling > ISWI chromatin remodeling complexes > ISWI-CDD complex > component DDW
Medicago truncatula, MapMan bin assignment (PLAZA 5.0)

Identifier: 12.4.2.4.2
Parent bin: Chromatin organisation > nucleosome remodeling > ISWI chromatin remodeling complexes > ISWI-CDD complex

Genes assigned to this bin (1):
- Medtr8g095210
